Ethanolamine degradation in Acetitomaculum ruminis DSM 5522

Class: Amine and polyamine degradation. Proteins placed by automatic annotation (unreviewed entries).

Member: ethanolamine ammonia-lyase (EC 4.3.1.7). Genes: eutB (SAMN05216249_11758, A0A1I0ZU02), eutC (SAMN05216249_11757, A0A1I0ZY45)
  ethanolamine = acetaldehyde + NH4(+) [RHEA:15313]
